Organism: Faecalibacterium prausnitzii A2165, genome GCF_002734145.1 (Clostridia); 1 of 1 orthologous groups of one pathway present.

- Eda, 2-keto-3-deoxy-6-phosphogluconate aldolase (COG0800; EC 4.1.2.14): CG447_RS12650 (WP_005931434.1, 320 aa)
  2-dehydro-3-deoxy-6-phospho-D-gluconate = D-glyceraldehyde 3-phosphate + pyruvate

Pathway or system: Entner-Doudoroff pathway.
